Mureine biosynthesis in Mergibacter septicus 27517-4-I1

Genome GCF_003265225.1 (Gammaproteobacteria); 11 of 11 orthologous groups present.

- MurA, UDP-N-acetylglucosamine enolpyruvyl transferase (COG0766; EC 2.5.1.7): CEP47_RS01775 (WP_261921010.1, 420 aa)
  phosphoenolpyruvate + UDP-N-acetyl-alpha-D-glucosamine = UDP-N-acetyl-3-O-(1-carboxyvinyl)-alpha-D-glucosamine + phosphate
- MurB, UDP-N-acetylmuramate dehydrogenase (COG0812; 1.3.1.98): CEP47_RS07075 (WP_265482643.1, 346 aa)
  UDP-N-acetyl-alpha-D-muramate + NADP(+) = UDP-N-acetyl-3-O-(1-carboxyvinyl)-alpha-D-glucosamine + NADPH + H(+)
- MurC, UDP-N-acetylmuramate-alanine ligase (COG0773; EC 6.3.2.8): CEP47_RS01915 (WP_261919669.1, 482 aa), CEP47_RS04530 (WP_261920753.1, 463 aa)
  UDP-N-acetyl-alpha-D-muramate + L-alanine + ATP = UDP-N-acetyl-alpha-D-muramoyl-L-alanine + ADP + phosphate + H(+)
- MurD, UDP-N-acetylmuramoylalanine-D-glutamate ligase (COG0771; EC 6.3.2.9): CEP47_RS01900 (WP_261919672.1, 452 aa)
  UDP-N-acetyl-alpha-D-muramoyl-L-alanine + D-glutamate + ATP = UDP-N-acetyl-alpha-D-muramoyl-L-alanyl-D-glutamate + ADP + phosphate + H(+)
- MurE, UDP-N-acetylmuramyl tripeptide synthase (COG0769; EC 6.3.2.13): CEP47_RS01885 (WP_261919675.1, 497 aa)
  UDP-N-acetyl-alpha-D-muramoyl-L-alanyl-D-glutamate + meso-2,6-diaminopimelate + ATP = UDP-N-acetyl-alpha-D-muramoyl-L-alanyl-gamma-D-glutamyl-meso-2,6-diaminopimelate + ADP + phosphate + H(+)
- MurF, UDP-N-acetylmuramyl pentapeptide synthase (COG0770; EC 6.3.2.10): CEP47_RS01890 (WP_261919674.1, 465 aa)
  UDP-N-acetyl-alpha-D-muramoyl-L-alanyl-gamma-D-glutamyl-L-lysine + D-alanyl-D-alanine + ATP = UDP-N-acetyl-alpha-D-muramoyl-L-alanyl-gamma-D-glutamyl-L-lysyl-D-alanyl-D-alanine + ADP + phosphate + H(+)
- Rfe, UDP-N-acetylmuramyl pentapeptide phosphotransferase/UDP-N-acetylglucosamine-1-phosphate transferase (COG0472; EC 2.7.8.13): CEP47_RS01895 (WP_265482664.1, 360 aa)
  UDP-N-acetyl-alpha-D-muramoyl-L-alanyl-gamma-D-glutamyl-L-lysyl-D-alanyl-D-alanine + di-trans,octa-cis-undecaprenyl phosphate = Mur2Ac(oyl-L-Ala-gamma-D-Glu-L-Lys-D-Ala-D-Ala)-di-trans,octa-cis-undecaprenyl diphosphate + UMP
- MurG, UDP-N-acetylglucosamine:LPS N-acetylglucosamine transferase (COG0707; EC 2.4.1.227): CEP47_RS01910 (WP_261919670.1, 354 aa)
  Mur2Ac(oyl-L-Ala-gamma-D-Glu-L-Lys-D-Ala-D-Ala)-di-trans,octa-cis-undecaprenyl diphosphate + UDP-N-acetyl-alpha-D-glucosamine = beta-D-GlcNAc-(1->4)-Mur2Ac(oyl-L-Ala-gamma-D-Glu-L-Lys-D-Ala-D-Ala)-di-trans,octa-cis-undecaprenyl diphosphate + UDP + H(+)
- MurI, Glutamate racemase (COG0796; EC 5.1.1.3): CEP47_RS01270 (WP_261919780.1, 262 aa)
  L-glutamate = D-glutamate
- DdlA, D-alanine-D-alanine ligase (COG1181; EC 6.3.2.4): CEP47_RS01920 (WP_261919668.1, 313 aa)
  2 D-alanine + ATP = D-alanyl-D-alanine + ADP + phosphate + H(+)
- Alr, Alanine racemase (COG0787; EC 5.1.1.1): CEP47_RS02705 (WP_261921000.1, 357 aa)
  L-alanine = D-alanine
